Gluconeogenesis in Mesotoga prima MesG1.Ag.4.2

Genome GCF_000147715.2 (Thermotogota); 3 of 6 orthologous groups present.

- PpsA, Phosphoenolpyruvate synthase/pyruvate phosphate dikinase (COG0574; EC 2.7.9.1;EC 2.7.9.2): THEBA_RS02515 (WP_014730315.1, 880 aa)
  pyruvate + phosphate + ATP = phosphoenolpyruvate + AMP + diphosphate + H(+); pyruvate + ATP + H2O = phosphoenolpyruvate + AMP + phosphate + 2 H(+)
- PckA, Phosphoenolpyruvate carboxykinase, ATP-dependent (COG1866; EC 4.1.1.49): THEBA_RS10250 (WP_014731472.1, 550 aa)
  oxaloacetate + ATP = phosphoenolpyruvate + ADP + CO2
- SuhB, Archaeal fructose-1,6-bisphosphatase (COG0483; EC 3.1.3.11): THEBA_RS06375 (WP_014730930.1, 261 aa)
  beta-D-fructose 1,6-bisphosphate + H2O = beta-D-fructose 6-phosphate + phosphate
Not found in this genome: PckG (COG1274), Fbp (COG0158), FbpC (COG3855)
